D-ribose degradation in Burkholderia multivorans ATCC 17616

Class: Carbohydrate metabolism. Proteins placed by automatic annotation (unreviewed entries).

Sub-pathway: D-ribose 5-phosphate from beta-D-ribopyranose
Step 2 of 2: ribokinase (EC 2.7.1.15). Genes: rbsK (BMULJ_01615, A0A0H3KEK9)
  D-ribose + ATP = D-ribose 5-phosphate + ADP + H(+) [RHEA:13697]
